# Biosynthesis of various plant secondary metabolites - Aeromicrobium erythreum
KEGG pathway aer00999
Organism: Aeromicrobium erythreum (Prokaryotes > Bacteria > Actinomycetota > Aeromicrobium)
Genes are placed on KEGG's reference pathway by orthology. The organism may not use every step.
Class: Metabolism > Biosynthesis of other secondary metabolites

Reactions
- L-Methionine => S-Adenosyl-L-methionine. Orthophosphate + Diphosphate + S-Adenosyl-L-methionine <=> ATP + L-Methionine + H2O (R00177, EC 2.5.1.6). Catalysed by S-adenosylmethionine synthetase: AERYTH_09605.
- cis-beta-D-Glucosyl-2-hydroxycinnamate => cis-2-Hydroxycinnamate. cis-beta-D-Glucosyl-2-hydroxycinnamate + H2O <=> cis-2-Hydroxycinnamate + D-Glucose (R04998, EC 3.2.1.21). Catalysed by beta-glucosidase: AERYTH_15870.
